One subsystem of sjapgem S.japonica carotenoid curated, a genome-scale metabolic model of Saccharina japonica: 9 reactions and 42 genes.

- diphosphate + β-D-fructofuranose 6-phosphate ⇌ β-D-fructose 1,6-bisphosphate + H+ + phosphate in the cytosol. diphosphate:fructose-6-phosphate 1-phosphotransferase, encoded by SJ16394.
- β-D-fructose 1,6-bisphosphate ⇌ glycerone phosphate + D-glyceraldehyde 3-phosphate in the cytosol. fructose bisphosphate aldolase, encoded by (SJ22520) or (SJ13560) or (SJ12479) or (SJ21513) or (SJ17964).
- D-glyceraldehyde 3-phosphate ⇌ glycerone phosphate in the cytosol. triosephosphate isomerase, encoded by (SJ15388) or (SJ21027) or (SJ07665) or (SJ10351) or (SJ11011).
- D-glyceraldehyde 3-phosphate + phosphate + NAD+ ⇌ H+ + 3-phospho-D-glyceroyl-phosphate + NADH in the cytosol. glyceraldehyde 3-phosphate dehydrogenase, encoded by (SJ07665) or (SJ05204) or (SJ00348) or (SJ14154) or (SJ05251).
- 3-phospho-D-glycerate + ATP ⇌ 3-phospho-D-glyceroyl-phosphate + ADP in the cytosol. phosphoglycerate kinase, encoded by (SJ15971) or (SJ18020) or (SJ05024) or (SJ15992) or (SJ10780) or (SJ15991).
- 2-phospho-D-glycerate ⇌ H2O + phosphoenolpyruvate in the cytosol. enolase, encoded by (SJ17529) or (SJ13450) or (SJ08386).
- phosphoenolpyruvate + ADP + H+ → ATP + pyruvate in the cytosol. pyruvate kinase, encoded by (SJ13451) or (SJ17585) or (SJ18193) or (SJ18192).
- 2-phospho-D-glycerate ⇌ 3-phospho-D-glycerate in the cytosol. phosphoglycerate mutase, encoded by (SJ13678) or (SJ14916) or (SJ09590) or (SJ12497) or (SJ14704) or (SJ16156) or (SJ21024) or (SJ01345) or (SJ14984) or (SJ12299) or (SJ15529) or (SJ21685).
- ATP + β-D-fructofuranose 6-phosphate → H+ + ADP + β-D-fructose 1,6-bisphosphate in the cytosol. 6-phosphofructokinase, encoded by (SJ02434) or (SJ04582) or (SJ16394).

Subsystem: glycolysis IV (plant cytosol)